MapMan bin: Protein homeostasis > ubiquitin-proteasome system > 26S proteasome
Species: Ananas comosus
Database: MapMan bin assignment (PLAZA 5.0)
Identifier: 19.2.5
Parent bin: Protein homeostasis > ubiquitin-proteasome system
Child terms with annotated genes: Protein homeostasis > ubiquitin-proteasome system > 26S proteasome > 20S core particle (18); Protein homeostasis > ubiquitin-proteasome system > 26S proteasome > 19S regulatory particle (26); Protein homeostasis > ubiquitin-proteasome system > 26S proteasome > regulation (2)

Protein homeostasis > ubiquitin-proteasome system > 26S proteasome > 20S core particle (18):
- LOC109718890 (proteasome subunit alpha type-5)
- LOC109715344 (proteasome subunit beta type-2-B)
- LOC109721693 (proteasome subunit alpha type-6)
- LOC109715835 (proteasome subunit beta type-5-like)
- LOC109716310 (proteasome subunit alpha type-1-like)
- LOC109727182 (proteasome subunit alpha type-7-B)
- Aco011524
- LOC109716865 (proteasome subunit beta type-5-like)
- LOC109725203 (proteasome subunit beta type-6)
- Aco021328
- Aco008191
- Aco004703
- LOC109719836 (proteasome subunit beta type-7-A-like)
- Aco029826
- LOC109710905 (proteasome subunit beta type-1)
- Aco007685
- LOC109709669 (proteasome subunit beta type-2-B-like)
- LOC109719553 (proteasome subunit alpha type-3)

Protein homeostasis > ubiquitin-proteasome system > 26S proteasome > 19S regulatory particle (26):
Aco001392 Aco006576 Aco006688 Aco007133 Aco007545 Aco008135 Aco009341 Aco009769 Aco011189 Aco011493 Aco012143 Aco012744 Aco014142 Aco014297 Aco015419 Aco020042 Aco022009 Aco024028 Aco024485 Aco028559 LOC109707747 LOC109717603 LOC109720230 LOC109720453 LOC109722275
LOC109724687

Protein homeostasis > ubiquitin-proteasome system > 26S proteasome > regulation (2):
Aco021978 Aco014445
